# Aminoacyl-tRNA biosynthesis - Kitasatospora albolonga
KEGG pathway kab00970
Organism: Kitasatospora albolonga (Prokaryotes > Bacteria > Actinomycetota > Kitasatospora)
The steps and any description are KEGG's general ones. This genome's genes are matched to them by orthology.
Class: Genetic Information Processing > Translation

Reactions:
  L-Asparaginyl-tRNA(Asn) => L-Aspartyl-tRNA(Asn). L-Asparaginyl-tRNA(Asn) + L-Glutamate + Orthophosphate + ADP <=> L-Aspartyl-tRNA(Asn) + L-Glutamine + ATP + H2O (R04212, EC 6.3.5.6). Catalysed by aspartyl-tRNA(Asn)/glutamyl-tRNA(Gln) amidotransferase subunit A: B7C62_13360.
  Glutaminyl-tRNA => L-Glutamyl-tRNA(Gln). Glutaminyl-tRNA + L-Glutamate + Orthophosphate + ADP <=> L-Glutamyl-tRNA(Gln) + L-Glutamine + ATP + H2O (R03905, EC 6.3.5.7). Catalysed by aspartyl-tRNA(Asn)/glutamyl-tRNA(Gln) amidotransferase subunit A: B7C62_13360.
  L-Glutamate => L-Glutamyl-tRNA(Glu). tRNA(Glu) + L-Glutamate + ATP <=> L-Glutamyl-tRNA(Glu) + Diphosphate + AMP (R05578, EC 6.1.1.17). Catalysed by glutamyl-tRNA synthetase: B7C62_27115.

Other genes on the map:
  B7C62_09515: tRNA-Ala [K14218]
  B7C62_09530: tRNA-Ala [K14218]
  B7C62_13130: tRNA-Ala [K14218]
  B7C62_17165: tRNA-Ala [K14218]
  B7C62_10140: tRNA-Arg [K14219]
  B7C62_13395: tRNA-Arg [K14219]
  B7C62_17795: tRNA-Arg [K14219]
  B7C62_25690: tRNA-Arg [K14219]
  B7C62_08985: tRNA-Asn [K14220]
  B7C62_08990: tRNA-Asn [K14220]
  B7C62_18465: tRNA-Asp [K14221]
  B7C62_18495: tRNA-Asp [K14221]
  B7C62_04285: tRNA-Cys [K14222]
  B7C62_11445: tRNA-Cys [K14222]
  B7C62_27125: tRNA-Gln [K14223]
  B7C62_27140: tRNA-Gln [K14223]
  B7C62_18500: tRNA-Glu [K14224]
  B7C62_27130: tRNA-Glu [K14224]
  B7C62_27135: tRNA-Glu [K14224]
  B7C62_27145: tRNA-Glu [K14224]
  B7C62_04280: tRNA-Gly [K14225]
  B7C62_09760: tRNA-Gly [K14225]
  B7C62_15680: tRNA-Gly [K14225]
  B7C62_18355: tRNA-Gly [K14225]
  B7C62_18380: tRNA-Gly [K14225]
  B7C62_18385: tRNA-Gly [K14225]
  B7C62_10725: tRNA-His [K14226]
  B7C62_17220: tRNA-Ile [K14227]
  B7C62_05055: tRNA-Leu [K14228]
  B7C62_06715: tRNA-Leu [K14228]
  B7C62_11230: tRNA-Leu [K14228]
  B7C62_12300: tRNA-Leu [K14228]
  B7C62_16755: tRNA-Leu [K14228]
  B7C62_31980: tRNA-Leu [K14228]
  B7C62_10845: tRNA-Lys [K14229]
  B7C62_10905: tRNA-Lys [K14229]
  B7C62_10925: tRNA-Lys [K14229]
  B7C62_18535: tRNA-Lys [K14229]
  B7C62_08980: tRNA-Met [K14230]
  B7C62_18565: tRNA-Met [K14230]
  B7C62_21035: tRNA-Met [K14230]
  B7C62_21785: tRNA-Met [K14230]
  B7C62_24845: tRNA-Met [K14230]
  B7C62_24855: tRNA-Met [K14230]
  B7C62_18490: tRNA-Phe [K14231]
  B7C62_09755: tRNA-Pro [K14232]
  B7C62_15085: tRNA-Pro [K14232]
  B7C62_32860: tRNA-Pro [K14232]
  B7C62_33045: tRNA-Pro [K14232]
  B7C62_17710: tRNA-Ser [K14233]
  B7C62_17790: tRNA-Ser [K14233]
  B7C62_18005: tRNA-Ser [K14233]
  B7C62_18290: tRNA-Ser [K14233]
  B7C62_14865: tRNA-Thr [K14234]
  B7C62_19440: tRNA-Thr [K14234]
  B7C62_21780: tRNA-Thr [K14234]
  B7C62_27935: tRNA-Thr [K14234]
  B7C62_21820: tRNA-Trp [K14235]
  B7C62_21765: tRNA-Tyr [K14236]
  B7C62_04225: tRNA-Val [K14237]
  B7C62_04235: tRNA-Val [K14237]
  B7C62_04290: tRNA-Val [K14237]
  B7C62_04295: tRNA-Val [K14237]
  B7C62_04300: tRNA-Val [K14237]
  B7C62_08595: tRNA-Val [K14237]
  B7C62_26555: aspartyl/glutamyl-tRNA amidotransferase subunit
  B7C62_26565: aspartyl/glutamyl-tRNA amidotransferase subunit
  B7C62_26550: aspartyl/glutamyl-tRNA(Asn/Gln) amidotransferase subunit
